Fatty acid metabolism in Scytalopus superciliaris

Class: Lipid metabolism. Proteins placed by automatic annotation (unreviewed entries).

Member: palmitoyl-CoA hydrolase (EC 3.1.2.2). Genes: Acot11 (SCYSUP_R03484, A0A7L1YCP5)
  hexadecanoyl-CoA + H2O = hexadecanoate + CoA + H(+) [RHEA:16645]
  tetradecanoyl-CoA + H2O = tetradecanoate + CoA + H(+) [RHEA:40119]
  dodecanoyl-CoA + H2O = dodecanoate + CoA + H(+) [RHEA:30135]
  butanoyl-CoA + H2O = butanoate + CoA + H(+) [RHEA:40111]
Other members. Genes: Tmem189 (SCYSUP_R14346, A0A7L1Y5E6)
